# External stimuli response > light > red/far red light > substrate adaptor of  phytochrome signalling SCF ubiquitin ligase (EID1)

Organism: Lupinus albus
Source: MapMan bin assignment (PLAZA 5.0)

Genes assigned to this bin (2):
- Lalb_Chr18g0047021
- Lalb_Chr06g0163461

Identifier: 26.1.1.4
Parent bin: External stimuli response > light > red/far red light
